Alanine and aspartate metabolism in Virgibacillus massiliensis MGYG HGUT 01470
Subsystem of AGORA2 Virgibacillus massiliensis MGYG HGUT 01470, a genome-scale metabolic model of Virgibacillus massiliensis MGYG HGUT 01470, version 2.01. It holds 8 reactions and 13 genes.

1. Alanine dehydrogenase (EC 1.4.1.1)
   L-alanine + H2O + NAD+ <-> H+ + NADH + Ammonium + Pyruvate  (cytosol)
   Genes: Virgibacillus_massiliensis_MGYG_HGUT_01470__.RAST.CDS.1616 or Virgibacillus_massiliensis_MGYG_HGUT_01470__.RAST.CDS.905 or Virgibacillus_massiliensis_MGYG_HGUT_01470__.RAST.CDS.230

2. Alanine Racemase, EC 5.1.1.1
   L-alanine <-> D-alanine  (cytosol)
   Genes: Virgibacillus_massiliensis_MGYG_HGUT_01470__.RAST.CDS.228 or Virgibacillus_massiliensis_MGYG_HGUT_01470__.RAST.CDS.3248 or Virgibacillus_massiliensis_MGYG_HGUT_01470__.RAST.CDS.229 or Virgibacillus_massiliensis_MGYG_HGUT_01470__.RAST.CDS.4064

3. D-alanine--D-alanine ligase (EC 6.3.2.4)
   2 D-alanine + ATP -> ADP + D-Alanyl-D-alanine + H+ + phosphate  (cytosol)

4. D-Amino acid dehydrogenase, EC 1.4.99.1
   D-alanine + FAD + H2O -> FADH2 + Ammonium + Pyruvate  (cytosol)
   Genes: Virgibacillus_massiliensis_MGYG_HGUT_01470__.RAST.CDS.3202 or Virgibacillus_massiliensis_MGYG_HGUT_01470__.RAST.CDS.2872

5. L-Asparagine Amidohydrolase / Cyanoamino Acid Metabolism / Nitrogen Metabolism Ec:3.5.1.1 Ec:3.5.1.38
   L-asparagine + H2O -> L-aspartate + Ammonium  (cytosol)
   Genes: Virgibacillus_massiliensis_MGYG_HGUT_01470__.RAST.CDS.2088

6. Argininosuccinate Synthase, EC 6.3.4.5
   L-aspartate + ATP + L-citrulline -> AMP + N(omega)-(L-Arginino)succinate + H+ + Diphosphate  (cytosol)
   Genes: Virgibacillus_massiliensis_MGYG_HGUT_01470__.RAST.CDS.396

7. Argininosuccinate Lyase, EC 4.3.2.1
   N(omega)-(L-Arginino)succinate <-> L-arginine + Fumarate  (cytosol)
   Genes: Virgibacillus_massiliensis_MGYG_HGUT_01470__.RAST.CDS.397

8. Aspartate Transaminase, EC 2.6.1.1
   2-Oxoglutarate + L-aspartate <-> L-glutamate + Oxaloacetate  (cytosol)
   Genes: Virgibacillus_massiliensis_MGYG_HGUT_01470__.RAST.CDS.2137

Genes: Virgibacillus_massiliensis_MGYG_HGUT_01470__.RAST.CDS.1616, Virgibacillus_massiliensis_MGYG_HGUT_01470__.RAST.CDS.905, Virgibacillus_massiliensis_MGYG_HGUT_01470__.RAST.CDS.230, Virgibacillus_massiliensis_MGYG_HGUT_01470__.RAST.CDS.228, Virgibacillus_massiliensis_MGYG_HGUT_01470__.RAST.CDS.3248, Virgibacillus_massiliensis_MGYG_HGUT_01470__.RAST.CDS.229, Virgibacillus_massiliensis_MGYG_HGUT_01470__.RAST.CDS.4064, Virgibacillus_massiliensis_MGYG_HGUT_01470__.RAST.CDS.397, Virgibacillus_massiliensis_MGYG_HGUT_01470__.RAST.CDS.396, Virgibacillus_massiliensis_MGYG_HGUT_01470__.RAST.CDS.2137, Virgibacillus_massiliensis_MGYG_HGUT_01470__.RAST.CDS.3202, Virgibacillus_massiliensis_MGYG_HGUT_01470__.RAST.CDS.2872, Virgibacillus_massiliensis_MGYG_HGUT_01470__.RAST.CDS.2088